Phenylalanine metabolism - Cryptococcus gattii
KEGG pathway cgi00360
Organism: Cryptococcus gattii (Eukaryotes > Fungi > Basidiomycetes > Tremellomycetes)
Projected from a reference pathway through KEGG orthologs, so not all of it need apply to this organism.
Class: Metabolism > Amino acid metabolism

Reactions
(3S)-3-Hydroxyadipyl-CoA => 3-Oxoadipyl-CoA. (3S)-3-Hydroxyadipyl-CoA + NAD+ <=> 3-Oxoadipyl-CoA + NADH + H+ (R06941, EC 1.1.1.157). Catalysed by 3-hydroxybutyryl-CoA dehydrogenase: CGB_G0430C.
Phenylpyruvate <=> L-Phenylalanine. L-Phenylalanine + 2-Oxoglutarate <=> Phenylpyruvate + L-Glutamate (R00694, EC 2.6.1.1, 2.6.1.5, 2.6.1.57, 2.6.1.9). Catalysed by histidinol-phosphate aminotransferase: CGB_A3330W; aromatic amino acid aminotransferase I / 2-aminoadipate transaminase: aromatic aminotransferase (CGB_A3370W); aspartate aminotransferase, mitochondrial: CGB_E2270W, CGB_M0340W, CGB_M1170C.
2-Phenylacetamide => Phenylacetic acid. 2-Phenylacetamide + H2O <=> Phenylacetic acid + Ammonia (R02540, EC 3.5.1.4). Catalysed by amidase: CGB_E2390W, CGB_N3150C.
L-Phenylalanine => Phenethylamine. L-Phenylalanine <=> Phenethylamine + CO2 (R00699, EC 4.1.1.28). Catalysed by aromatic-L-amino-acid/L-tryptophan decarboxylase: CGB_D3190W.
Phenethylamine <=> Phenylacetaldehyde. Phenethylamine + Oxygen + H2O <=> Phenylacetaldehyde + Ammonia + Hydrogen peroxide (R02613, EC 1.4.3.21, 1.4.3.4). Catalysed by monoamine oxidase: CGB_D1100W; primary-amine oxidase: CGB_D2000W, CGB_G5250W.

Compounds on the reference map, across all species
Pyruvate; Acetyl-CoA; Succinate; L-Phenylalanine; L-Tyrosine; Acetaldehyde; Succinyl-CoA; Fumarate; Phenylpyruvate; trans-Cinnamate; Benzoyl-CoA; Phenylacetyl-CoA; 2-Hydroxy-2,4-pentadienoate; Phenylacetaldehyde; 4-Hydroxyphenylacetate; 3-(2-Hydroxyphenyl)propanoate; trans-2-Hydroxycinnamate; alpha-Oxo-benzeneacetic acid; 3-Oxoadipyl-CoA; D-Phenylalanine; 2-Phenylacetamide; 2-Hydroxy-3-phenylpropenoate; N-Acetyl-L-phenylalanine; 4-Hydroxy-2-oxopentanoate; 3-(2,3-Dihydroxyphenyl)propanoate; Phenylacetylglutamine; 2-Hydroxy-6-oxonona-2,4-diene-1,9-dioate; Phenethylamine; 3-Hydroxyphenylacetate; Phenylacetylglycine; Phenyllactate; Phenylpropanoate; 2-Hydroxyphenylacetate; Phenylethyl alcohol; 2,6-Dihydroxyphenylacetate; Phenylacetic acid; 3-(3-Hydroxyphenyl)propanoic acid; cis-3-(Carboxy-ethyl)-3,5-cyclo-hexadiene-1,2-diol; trans-3-Hydroxycinnamate; cis-3-(3-Carboxyethenyl)-3,5-cyclohexadiene-1,2-diol; trans-2,3-Dihydroxycinnamate; 2-Hydroxy-6-ketononatrienedioate; 5-Carboxy-2-pentenoyl-CoA; (3S)-3-Hydroxyadipyl-CoA; Phenylglyoxylyl-CoA; 3-Oxo-5,6-dehydrosuberyl-CoA; 3-Oxo-5,6-dehydrosuberyl-CoA semialdehyde; 2-Oxepin-2(3H)-ylideneacetyl-CoA; 2-(1,2-Epoxy-1,2-dihydrophenyl)acetyl-CoA; Polyporic acid; Ascocorynin

Related pathways
Glycolysis / Gluconeogenesis; Citrate cycle (TCA cycle); Tyrosine metabolism; Phenylalanine, tyrosine and tryptophan biosynthesis
